Organism: Anthoceros agrestis
Source: MapMan bin assignment (PLAZA 5.0)

Genes assigned to this bin (1):
- AagrBONN_evm.TU.Sc2ySwM_228.819

MapMan bin: Photosynthesis > photophosphorylation > linear electron flow > ferredoxin-NADP reductase (FNR) activity > FNR membrane-tethering > FNR-recruitment protein (TROL)
Identifier: 1.1.5.2.2.1
Parent bin: Photosynthesis > photophosphorylation > linear electron flow > ferredoxin-NADP reductase (FNR) activity > FNR membrane-tethering
